Organism: Phytobacter MRY16-398, genome GCF_003925915.1 (Gammaproteobacteria); 9 of 13 orthologous groups of one pathway present.

- PanB, Ketopantoate hydroxymethyltransferase (COG0413; EC 2.1.2.11): MRY16398_RS23765 (WP_079497232.1, 263 aa)
- PanE, Ketopantoate reductase (COG1893; EC 1.1.1.169): MRY16398_RS16425 (WP_079496604.1, 296 aa), MRY16398_RS22560 (WP_041852514.1, 303 aa)
- PanD, Aspartate 1-decarboxylase (COG0853; EC 4.1.1.11): MRY16398_RS23775 (WP_125125301.1, 126 aa)
- GadA, Aspartate 1-decarboxylase (COG0076; EC 4.1.1.11): MRY16398_RS14500 (WP_039079004.1, 487 aa), MRY16398_RS20555 (WP_110295836.1, 451 aa)
- PanC, Pantothenate synthetase (pantoate--beta-alanine ligase, AMP-forming) (COG0414; EC 6.3.2.1): MRY16398_RS23770 (WP_039078407.1, 284 aa)
- CoaA, Pantothenate kinase (COG1072; EC 2.7.1.33): MRY16398_RS27495 (WP_125125554.1, 316 aa)
- CoaBC, Phosphopantothenoylcysteine synthetase (COG0452; EC 4.1.1.36;EC 6.3.2.5): MRY16398_RS00585 (WP_103245897.1, 403 aa)
- CoaD, Phosphopantetheine adenylyltransferase (COG0669; EC 2.7.7.3): MRY16398_RS00610 (WP_071195076.1, 158 aa)
- CoaE, Dephospho-CoA kinase (COG0237; EC 2.7.1.24): MRY16398_RS24055 (WP_125125332.1, 206 aa)
Not found in this genome: aPPS (COG1701), PanK (COG5146), PoK (COG1829), CAB4 (COG1019)

Pathway or system: Pantothenate/CoA biosynthesis.
